One subsystem of EMBL GEMs Acinetobacter bouvetii DSM 14964 CIP 107468, a genome-scale metabolic model of Acinetobacter bouvetii DSM 14964 CIP 107468: 6 reactions and 7 genes.
The model file names no subsystems; reactions are grouped by the subsystem or pathway that their identifiers have in BiGG, VMH, KEGG or MetaCyc, so a group may be only a fragment of its pathway.

- L-Glutamine + H2O -> L-Glutamate + Ammonium in the periplasm. Glutaminase (EC 6.3.5.5), encoded by WP_026253382.1.
- ATP + L-Glutamate + Ammonium -> ADP + L-Glutamine + H+ + Phosphate in the cytosol. Glutamine synthetase (EC 6.3.1.2), encoded by WP_005011295.1.
- L-Glutamine + H2O -> L-Glutamate + Ammonium in the cytosol. Glutaminase (EC 6.3.5.5), encoded by WP_005011975.1.
- L-Glutamate + H2O + NAD+ -> 2-Oxoglutarate + H+ + NADH + Ammonium in the cytosol. Glutamate dehydrogenase  NAD (EC 1.4.1.4), encoded by WP_005008365.1 or WP_005011087.1.
- L-Glutamate + H2O + NADP+ <-> 2-Oxoglutarate + H+ + NADPH + Ammonium in the cytosol. Glutamate dehydrogenase (NADP) (EC 1.4.1.4), encoded by WP_005008365.1 or WP_005011087.1.
- 2-Oxoglutarate + L-Glutamine + H+ + NADPH -> 2 L-Glutamate + NADP+ in the cytosol. Glutamate synthase (NADPH) (EC 1.4.1.13), encoded by WP_005013188.1 and WP_018572850.1.

Genes: WP_005011295.1, WP_005008365.1, WP_005011087.1, WP_005011975.1, WP_026253382.1, WP_005013188.1, WP_018572850.1

Subsystem: Glutamate metabolism